Folate biosynthesis - Chlamydia psittaci 6BC
KEGG pathway chb00790
Organism: Chlamydia psittaci 6BC (Prokaryotes > Bacteria > Chlamydiota > Chlamydia)
Genes are placed on KEGG's reference pathway by orthology. The organism may not use every step.
Class: Metabolism > Metabolism of cofactors and vitamins

[Tetrahydrofolate biosynthesis, mediated by ribA and trpF, GTP => THF (module M00840, partly present)]
1. GTP => 2,5-Diamino-6-(5-phospho-D-ribosylamino)pyrimidin-4(3H)-one. GTP + 4 H2O <=> Formate + 2,5-Diamino-6-(5-phospho-D-ribosylamino)pyrimidin-4(3H)-one + 2 Orthophosphate (R00425, EC 3.5.4.25). Catalysed by 3,4-dihydroxy 2-butanone 4-phosphate synthase / GTP cyclohydrolase II: G5O_0941.
2. 2,5-Diamino-6-(5-phospho-D-ribosylamino)pyrimidin-4(3H)-one => Dihydroneopterin phosphate. Reaction R11072. No gene is listed for this step.
3. Dihydroneopterin phosphate => 7,8-Dihydroneopterin. Reaction R04621. No gene is listed for this step.
4. 7,8-Dihydroneopterin => 6-(Hydroxymethyl)-7,8-dihydropterin. 7,8-Dihydroneopterin <=> Glycolaldehyde + 6-(Hydroxymethyl)-7,8-dihydropterin (R03504, EC 4.1.2.25). Catalysed by 7,8-dihydroneopterin aldolase/epimerase/oxygenase: folB (G5O_1052).
5. 6-(Hydroxymethyl)-7,8-dihydropterin => 6-Hydroxymethyl-7,8-dihydropterin diphosphate. ATP + 6-(Hydroxymethyl)-7,8-dihydropterin <=> AMP + 6-Hydroxymethyl-7,8-dihydropterin diphosphate (R03503, EC 2.7.6.3). Catalysed by 2-amino-4-hydroxy-6-hydroxymethyldihydropteridine diphosphokinase / dihydropteroate synthase: G5O_1051.
6. From the product of step 4: 6-(Hydroxymethyl)-7,8-dihydropterin => Dihydropteroate. 6-(Hydroxymethyl)-7,8-dihydropterin + 4-Aminobenzoate <=> Dihydropteroate + H2O (R03066, EC 2.5.1.15). Catalysed by 2-amino-4-hydroxy-6-hydroxymethyldihydropteridine diphosphokinase / dihydropteroate synthase: G5O_1051.
7. From the product of step 5: 6-Hydroxymethyl-7,8-dihydropterin diphosphate => Dihydropteroate. 6-Hydroxymethyl-7,8-dihydropterin diphosphate + 4-Aminobenzoate <=> Diphosphate + Dihydropteroate (R03067, EC 2.5.1.15). Catalysed by 2-amino-4-hydroxy-6-hydroxymethyldihydropteridine diphosphokinase / dihydropteroate synthase: G5O_1051.
8. Dihydropteroate => Dihydrofolate. ATP + Dihydropteroate + L-Glutamate <=> ADP + Orthophosphate + Dihydrofolate (R02237, EC 6.3.2.12, 6.3.2.17). Catalysed by dihydrofolate synthase / folylpolyglutamate synthase: G5O_1049.
9. Dihydrofolate <=> Tetrahydrofolate. Tetrahydrofolate + NAD+ <=> Dihydrofolate + NADH + H+ (R00936, EC 1.5.1.3). Catalysed by dihydrofolate reductase: folA (G5O_1050). Alternatively: Tetrahydrofolate + NADP+ <=> Dihydrofolate + NADPH + H+ (R00939, EC 1.5.1.3). Catalysed by dihydrofolate reductase: folA.

[Further reactions]
7,8-Dihydroneopterin => 7,8-Dihydroxanthopterin. 7,8-Dihydroneopterin + Oxygen <=> 7,8-Dihydroxanthopterin + Formate + Glycolaldehyde (R11037, EC 1.13.11.81). Catalysed by 7,8-dihydroneopterin aldolase/epimerase/oxygenase: folB.
7,8-Dihydroneopterin <=> 7,8-Dihydromonapterin (R11073, EC 5.1.99.8). Catalysed by 7,8-dihydroneopterin aldolase/epimerase/oxygenase: folB.
Dihydrofolate <=> Folate. Dihydrofolate + NAD+ <=> Folate + NADH + H+ (R02235, EC 1.5.1.3). Catalysed by dihydrofolate reductase: folA.
Folate => Tetrahydrofolate. Tetrahydrofolate + 2 NAD+ <=> Folate + 2 NADH + 2 H+ (R00937, EC 1.5.1.3). Catalysed by dihydrofolate reductase: folA.
Tetrahydrofolate <=> THF-L-glutamate. ATP + Tetrahydrofolate + L-Glutamate <=> ADP + Orthophosphate + THF-L-glutamate (R00942, EC 6.3.2.17). Catalysed by dihydrofolate synthase / folylpolyglutamate synthase: G5O_1049.
Folate => Tetrahydrofolate. Tetrahydrofolate + 2 NADP+ <=> Folate + 2 NADPH + 2 H+ (R00940, EC 1.5.1.3). Catalysed by dihydrofolate reductase: folA.
Dihydrofolate <=> Folate. Dihydrofolate + NADP+ <=> Folate + NADPH + H+ (R02236, EC 1.5.1.3). Catalysed by dihydrofolate reductase: folA.
7,8-Dihydrobiopterin => Tetrahydrobiopterin. Tetrahydrobiopterin + NADP+ <=> 7,8-Dihydrobiopterin + NADPH + H+ (R11765, EC 1.5.1.3). Catalysed by dihydrofolate reductase: folA.
THF-polyglutamate <=> THF-polyglutamate. ATP + THF-polyglutamate(n) + L-Glutamate <=> ADP + Orthophosphate + THF-polyglutamate(n+1) (R04241, EC 6.3.2.17). Catalysed by dihydrofolate synthase / folylpolyglutamate synthase: G5O_1049.

[Compounds on the reference map, across all species]
GTP; Tetrahydrofolate; 5-Phospho-alpha-D-ribose 1-diphosphate; 4-Hydroxybenzoate; Chorismate; Glycolaldehyde; Dihydrobiopterin; Tetrahydrobiopterin; Dihydrofolate; Folate; 4-Aminobenzoate; Sepiapterin; Dihydropteroate; 5,6,7,8-Tetrahydromethanopterin; 6-(Hydroxymethyl)-7,8-dihydropterin; 2,5-Diamino-6-(5-phospho-D-ribosylamino)pyrimidin-4(3H)-one; Pyrimidodiazepine; 7,8-Dihydrobiopterin; THF-polyglutamate; 6-Pyruvoyltetrahydropterin; 6-Lactoyl-5,6,7,8-tetrahydropterin; 6-Hydroxymethyl-7,8-dihydropterin diphosphate; 7,8-Dihydroneopterin; 7,8-Dihydroneopterin 3'-triphosphate; Formamidopyrimidine nucleoside triphosphate; 2,5-Diaminopyrimidine nucleoside triphosphate; Molybdopterin; Dihydroneopterin phosphate; Neopterin; 7,8-Dihydromethanopterin; 2,5-Diamino-6-(5'-triphosphoryl-3',4'-trihydroxy-2'-oxopentyl)-amino-4-oxopyrimidine; Biopterin; THF-L-glutamate; 4-Amino-4-deoxychorismate; 4a-Hydroxytetrahydrobiopterin; 7-Cyano-7-carbaguanine; 7-Aminomethyl-7-carbaguanine; Molybdoenzyme molybdenum cofactor; Precursor Z; Tetrahydrosarcinapterin; Adenylated molybdopterin; Guanylyl molybdenum cofactor; 6-Carboxy-5,6,7,8-tetrahydropterin; 7-Carboxy-7-carbaguanine; L-threo-Tetrahydrobiopterin; 4-(beta-D-Ribofuranosyl)aniline 5'-phosphate; N-[(7,8-Dihydropterin-6-yl)methyl]-4-(beta-D-ribofuranosyl)aniline 5'-phosphate; 7,8-Dihydroneopterin 2'-phosphate; 7,8-Dihydroneopterin 2',3'-cyclic phosphate; 5,6,7,8-Tetrahydromonapterin; 7,8-Dihydromonapterin; 7,8-Dihydroxanthopterin; 7,8-Dihydromonapterin 3'-triphosphate; 4-(beta-D-Ribofuranosyl)phenol 5'-phosphate; (8S)-3',8-Cyclo-7,8-dihydroguanosine 5'-triphosphate; Cytidylyl molybdenum cofactor; Thio-molybdenum cofactor; 6-(1'-Hydroxy-2'-oxopropyl)-tetrahydropterin

[Related pathways]
Purine metabolism; Phenylalanine, tyrosine and tryptophan biosynthesis; One carbon pool by folate; Methane metabolism
